MapMan bin: Cell cycle organisation > DNA replication > elongation > DNA-tracking platform > PCNA sliding clamp loader complex > component RFC4
Species: Phyllostachys edulis
Database: MapMan bin assignment (PLAZA 5.0)
Identifier: 13.2.3.4.2.4
Parent bin: Cell cycle organisation > DNA replication > elongation > DNA-tracking platform > PCNA sliding clamp loader complex

Genes assigned to this bin (2):
- PH02Gene48173
- PH02Gene15814
